Organism: Aliiglaciecola lipolytica E3. Proteins placed by automatic annotation (unreviewed entries).

Sub-pathway: L-tryptophan from chorismate
Step 1 of 5: anthranilate synthase (EC 4.1.3.27). Genes: trpE (GLIP_2063, K6XSN3)
  chorismate + L-glutamine = anthranilate + pyruvate + L-glutamate + H(+) [RHEA:21732]
Step 2 of 5: anthranilate phosphoribosyltransferase (EC 2.4.2.18). Genes: trpD (GLIP_2065, K6YDH3)
  N-(5-phospho-beta-D-ribosyl)anthranilate + diphosphate = 5-phospho-alpha-D-ribose 1-diphosphate + anthranilate [RHEA:11768]
Step 4 of 5: indole-3-glycerol-phosphate synthase (EC 4.1.1.48); phosphoribosylanthranilate isomerase (EC 5.3.1.24). Genes: trpC (GLIP_2066, K6X206)
  1-(2-carboxyphenylamino)-1-deoxy-D-ribulose 5-phosphate + H(+) = (1S,2R)-1-C-(indol-3-yl)glycerol 3-phosphate + CO2 + H2O [RHEA:23476]
  N-(5-phospho-beta-D-ribosyl)anthranilate = 1-(2-carboxyphenylamino)-1-deoxy-D-ribulose 5-phosphate [RHEA:21540]
Step 5 of 5: tryptophan synthase (EC 4.2.1.20). Genes: trpA (GLIP_2068, K6XSP0), trpB (GLIP_2067, K6YTT3)
  (1S,2R)-1-C-(indol-3-yl)glycerol 3-phosphate + L-serine = D-glyceraldehyde 3-phosphate + L-tryptophan + H2O [RHEA:10532]

Pathway: L-tryptophan biosynthesis (amino-acid biosynthesis) in Aliiglaciecola lipolytica E3.
